Exchange/demand reaction in Eisenbergiella tayi ERR1022439
Subsystem of AGORA2 Eisenbergiella tayi ERR1022439, a genome-scale metabolic model of Eisenbergiella tayi ERR1022439, version 2.01. It holds 120 reactions and 120 genes.

1. Demand for ATP, Cytosolic (DM_atp_c_)
   ATP + H2O => ADP + H+ + phosphate  (cytosol)

2. DNA replication (dreplication)
   => DNA replication  (cytosol)
   Genes: unknown gene and (ERR1022439.contigs.RAST.CDS.603 or ERR1022439.contigs.RAST.CDS.4054 or ERR1022439.contigs.RAST.CDS.6804 or ERR1022439.contigs.RAST.CDS.5457) and ERR1022439.contigs.RAST.CDS.1931 and (ERR1022439.contigs.RAST.CDS.6089 or ERR1022439.contigs.RAST.CDS.3103) and ERR1022439.contigs.RAST.CDS.6176 and unknown gene and (ERR1022439.contigs.RAST.CDS.3570 or ERR1022439.contigs.RAST.CDS.94 or ERR1022439.contigs.RAST.CDS.1953) and ERR1022439.contigs.RAST.CDS.1387 and ERR1022439.contigs.RAST.CDS.5919 and ERR1022439.contigs.RAST.CDS.2198 and unknown gene and ERR1022439.contigs.RAST.CDS.37 and ERR1022439.contigs.RAST.CDS.3099 and ERR1022439.contigs.RAST.CDS.1388 and ERR1022439.contigs.RAST.CDS.2619 and unknown gene and (ERR1022439.contigs.RAST.CDS.3104 or ERR1022439.contigs.RAST.CDS.6090) and (ERR1022439.contigs.RAST.CDS.6784 or ERR1022439.contigs.RAST.CDS.3919 or ERR1022439.contigs.RAST.CDS.1675) and (ERR1022439.contigs.RAST.CDS.1903 or ERR1022439.contigs.RAST.CDS.594 or ERR1022439.contigs.RAST.CDS.5355) and unknown gene and (ERR1022439.contigs.RAST.CDS.1606 or ERR1022439.contigs.RAST.CDS.5276) and ERR1022439.contigs.RAST.CDS.2055 and ERR1022439.contigs.RAST.CDS.3100

3. Protein biosynthesis (pbiosynthesis)
   => Protein biosynthesis  (cytosol)
   Genes: ERR1022439.contigs.RAST.CDS.1823 and ERR1022439.contigs.RAST.CDS.5150 and unknown gene and ERR1022439.contigs.RAST.CDS.3197 and ERR1022439.contigs.RAST.CDS.4701 and ERR1022439.contigs.RAST.CDS.3311 and ERR1022439.contigs.RAST.CDS.1674 and ERR1022439.contigs.RAST.CDS.4694 and ERR1022439.contigs.RAST.CDS.6174 and unknown gene and ERR1022439.contigs.RAST.CDS.4696 and ERR1022439.contigs.RAST.CDS.5709 and (ERR1022439.contigs.RAST.CDS.156 or ERR1022439.contigs.RAST.CDS.1380) and ERR1022439.contigs.RAST.CDS.2120 and ERR1022439.contigs.RAST.CDS.4748 and ERR1022439.contigs.RAST.CDS.3358 and ERR1022439.contigs.RAST.CDS.4702 and ERR1022439.contigs.RAST.CDS.2621 and ERR1022439.contigs.RAST.CDS.801 and ERR1022439.contigs.RAST.CDS.4698 and ERR1022439.contigs.RAST.CDS.4747 and ERR1022439.contigs.RAST.CDS.6082 and (ERR1022439.contigs.RAST.CDS.2455 or ERR1022439.contigs.RAST.CDS.1787) and ERR1022439.contigs.RAST.CDS.4659 and ERR1022439.contigs.RAST.CDS.4685 and ERR1022439.contigs.RAST.CDS.810 and ERR1022439.contigs.RAST.CDS.1612 and ERR1022439.contigs.RAST.CDS.3097 and (ERR1022439.contigs.RAST.CDS.7727 or ERR1022439.contigs.RAST.CDS.688) and (ERR1022439.contigs.RAST.CDS.3676 or ERR1022439.contigs.RAST.CDS.1926) and unknown gene and (ERR1022439.contigs.RAST.CDS.2581 or ERR1022439.contigs.RAST.CDS.1101 or ERR1022439.contigs.RAST.CDS.5707) and ERR1022439.contigs.RAST.CDS.4707 and ERR1022439.contigs.RAST.CDS.4686 and ERR1022439.contigs.RAST.CDS.4693 and ERR1022439.contigs.RAST.CDS.1679 and ERR1022439.contigs.RAST.CDS.3357 and ERR1022439.contigs.RAST.CDS.116 and ERR1022439.contigs.RAST.CDS.1577 and ERR1022439.contigs.RAST.CDS.4706 and ERR1022439.contigs.RAST.CDS.4682 and ERR1022439.contigs.RAST.CDS.4055 and ERR1022439.contigs.RAST.CDS.4708 and ERR1022439.contigs.RAST.CDS.4658 and ERR1022439.contigs.RAST.CDS.5379 and ERR1022439.contigs.RAST.CDS.678 and ERR1022439.contigs.RAST.CDS.4697 and ERR1022439.contigs.RAST.CDS.4692 and ERR1022439.contigs.RAST.CDS.802 and ERR1022439.contigs.RAST.CDS.4704 and ERR1022439.contigs.RAST.CDS.1381 and unknown gene and ERR1022439.contigs.RAST.CDS.5708 and ERR1022439.contigs.RAST.CDS.4684 and ERR1022439.contigs.RAST.CDS.4712 and ERR1022439.contigs.RAST.CDS.679 and ERR1022439.contigs.RAST.CDS.4711 and unknown gene and (ERR1022439.contigs.RAST.CDS.4491 or ERR1022439.contigs.RAST.CDS.6387 or ERR1022439.contigs.RAST.CDS.6219) and ERR1022439.contigs.RAST.CDS.1581 and ERR1022439.contigs.RAST.CDS.4695 and ERR1022439.contigs.RAST.CDS.6437 and ERR1022439.contigs.RAST.CDS.806 and ERR1022439.contigs.RAST.CDS.1252 and ERR1022439.contigs.RAST.CDS.4703 and ERR1022439.contigs.RAST.CDS.4709 and ERR1022439.contigs.RAST.CDS.6185 and ERR1022439.contigs.RAST.CDS.1940 and ERR1022439.contigs.RAST.CDS.4169 and ERR1022439.contigs.RAST.CDS.4700 and ERR1022439.contigs.RAST.CDS.4705 and ERR1022439.contigs.RAST.CDS.4710 and ERR1022439.contigs.RAST.CDS.1676 and ERR1022439.contigs.RAST.CDS.5710 and ERR1022439.contigs.RAST.CDS.3195 and ERR1022439.contigs.RAST.CDS.4699 and ERR1022439.contigs.RAST.CDS.2580

4. RNA transcription (rtranscription)
   => RNA transcription  (cytosol)
   Genes: ERR1022439.contigs.RAST.CDS.1607 and unknown gene and ERR1022439.contigs.RAST.CDS.799 and ERR1022439.contigs.RAST.CDS.3096 and ERR1022439.contigs.RAST.CDS.1927 and ERR1022439.contigs.RAST.CDS.1578 and ERR1022439.contigs.RAST.CDS.800 and unknown genes and ERR1022439.contigs.RAST.CDS.5369 and ERR1022439.contigs.RAST.CDS.4683 and (ERR1022439.contigs.RAST.CDS.3571 or ERR1022439.contigs.RAST.CDS.4595)

Boundary reactions, cytosol, leaves the system: 4-Hydroxy-benzyl alcohol; 5-deoxyribose; Hydroquinone; Biotin.

Boundary reactions, extracellular space, both ways: meso-2,6-Diaminoheptanedioate; Acetate; Acetaldehyde; N-acetyl-D-glucosamine; L-alanine; L-alanyl-L-aspartate; L-alanyl-L-glutamine; L-alanyl-L-glutamate; L-alanylglycine; L-alanyl-L-histidine; L-alanyl-L-leucine; L-alanyl-L-threonine; L-arabinose; Arabinotriose; Arbutin; L-arginine; Biotin; calcium(2+); Cadmium; cellobiose; L-cysteinylglycine; Chloride; Carbon dioxide; Co2+; chromate; cytosine; Cu2+; laurate; Dextrin; 2-deoxy-D-ribose; Ethanol; Fe2+; Fe3+; Folate; Formate; D-Fructose; D-Galactose; galactitol; D-Glucosamine; D-glucose; L-glutamate; Glycyl-L-asparagine; Glycyl-L-aspartate; glycine betaine; Glycerol 3-phosphate; Gly-Cys; Glycyl-L-glutamine; Glycyl-L-glutamate; Glycylleucine; Glycyl-L-methionine; Glycylphenylalanine; Glycylproline; Glycyl-L-tyrosine; proton; Water; Hg2+; Hypoxanthine; L-isoleucine; potassium; D-lactate; Lactose; L-leucine; Maltose; Maltohexaose; maltotriose; D-Mannose; Melibiose; D-Methionine; L-methionine; L-methionyl-L-alanine; L-methionine-R-sulfoxide; L-Methionine Sulfoxide; magnesium; Mn2+; D-Mannitol; Menaquinone 7; Sodium; Ammonium; NMN; Nitrate; O2; octadecanoate (n-C18:0); Ornithine; Lead; L-phenylalanine; Protoheme; hydrogenphosphate; (R)-Pantothenate; Diphosphate; L-proline; Putrescine; D-ribose; Riboflavin; Salicin; D-glucitol; L-serine; Siroheme; sulfate; Spermidine; Succinate; Sucrose; Taurine; Thiamin; Trehalose; tetradecanoate (n-C14:0); L-tyrosine; uracil; L-valine; aldehydo-D-xylose; Zinc.

Boundary reactions, cytosol, both ways: Produced biomass; Peptidoglycan polymer (n-1 subunits).

Genes: ERR1022439.contigs.RAST.CDS.603, ERR1022439.contigs.RAST.CDS.4054, ERR1022439.contigs.RAST.CDS.6804, ERR1022439.contigs.RAST.CDS.5457, ERR1022439.contigs.RAST.CDS.1931, ERR1022439.contigs.RAST.CDS.6089, ERR1022439.contigs.RAST.CDS.3103, ERR1022439.contigs.RAST.CDS.6176, ERR1022439.contigs.RAST.CDS.3570, ERR1022439.contigs.RAST.CDS.94, ERR1022439.contigs.RAST.CDS.1953, ERR1022439.contigs.RAST.CDS.1387, ERR1022439.contigs.RAST.CDS.5919, ERR1022439.contigs.RAST.CDS.2198, ERR1022439.contigs.RAST.CDS.37, ERR1022439.contigs.RAST.CDS.3099, ERR1022439.contigs.RAST.CDS.1388, ERR1022439.contigs.RAST.CDS.2619, ERR1022439.contigs.RAST.CDS.3104, ERR1022439.contigs.RAST.CDS.6090, ERR1022439.contigs.RAST.CDS.6784, ERR1022439.contigs.RAST.CDS.3919, ERR1022439.contigs.RAST.CDS.1675, ERR1022439.contigs.RAST.CDS.1903, ERR1022439.contigs.RAST.CDS.594, ERR1022439.contigs.RAST.CDS.5355, ERR1022439.contigs.RAST.CDS.1606, ERR1022439.contigs.RAST.CDS.5276, ERR1022439.contigs.RAST.CDS.2055, ERR1022439.contigs.RAST.CDS.3100, ERR1022439.contigs.RAST.CDS.1823, ERR1022439.contigs.RAST.CDS.5150, ERR1022439.contigs.RAST.CDS.3197, ERR1022439.contigs.RAST.CDS.4701, ERR1022439.contigs.RAST.CDS.3311, ERR1022439.contigs.RAST.CDS.1674, ERR1022439.contigs.RAST.CDS.4694, ERR1022439.contigs.RAST.CDS.6174, ERR1022439.contigs.RAST.CDS.4696, ERR1022439.contigs.RAST.CDS.5709, ERR1022439.contigs.RAST.CDS.156, ERR1022439.contigs.RAST.CDS.1380, ERR1022439.contigs.RAST.CDS.2120, ERR1022439.contigs.RAST.CDS.4748, ERR1022439.contigs.RAST.CDS.3358, ERR1022439.contigs.RAST.CDS.4702, ERR1022439.contigs.RAST.CDS.2621, ERR1022439.contigs.RAST.CDS.801, ERR1022439.contigs.RAST.CDS.4698, ERR1022439.contigs.RAST.CDS.4747, ERR1022439.contigs.RAST.CDS.6082, ERR1022439.contigs.RAST.CDS.2455, ERR1022439.contigs.RAST.CDS.1787, ERR1022439.contigs.RAST.CDS.4659, ERR1022439.contigs.RAST.CDS.4685, ERR1022439.contigs.RAST.CDS.810, ERR1022439.contigs.RAST.CDS.1612, ERR1022439.contigs.RAST.CDS.3097, ERR1022439.contigs.RAST.CDS.7727, ERR1022439.contigs.RAST.CDS.688, ERR1022439.contigs.RAST.CDS.3676, ERR1022439.contigs.RAST.CDS.1926, ERR1022439.contigs.RAST.CDS.2581, ERR1022439.contigs.RAST.CDS.1101, ERR1022439.contigs.RAST.CDS.5707, ERR1022439.contigs.RAST.CDS.4707, ERR1022439.contigs.RAST.CDS.4686, ERR1022439.contigs.RAST.CDS.4693, ERR1022439.contigs.RAST.CDS.1679, ERR1022439.contigs.RAST.CDS.3357, ERR1022439.contigs.RAST.CDS.116, ERR1022439.contigs.RAST.CDS.1577, ERR1022439.contigs.RAST.CDS.4706, ERR1022439.contigs.RAST.CDS.4682, ERR1022439.contigs.RAST.CDS.4055, ERR1022439.contigs.RAST.CDS.4708, ERR1022439.contigs.RAST.CDS.4658, ERR1022439.contigs.RAST.CDS.5379, ERR1022439.contigs.RAST.CDS.678, ERR1022439.contigs.RAST.CDS.4697, ERR1022439.contigs.RAST.CDS.4692, ERR1022439.contigs.RAST.CDS.802, ERR1022439.contigs.RAST.CDS.4704, ERR1022439.contigs.RAST.CDS.1381, ERR1022439.contigs.RAST.CDS.5708, ERR1022439.contigs.RAST.CDS.4684, ERR1022439.contigs.RAST.CDS.4712, ERR1022439.contigs.RAST.CDS.679, ERR1022439.contigs.RAST.CDS.4711, ERR1022439.contigs.RAST.CDS.4491, ERR1022439.contigs.RAST.CDS.6387, ERR1022439.contigs.RAST.CDS.6219, ERR1022439.contigs.RAST.CDS.1581, ERR1022439.contigs.RAST.CDS.4695, ERR1022439.contigs.RAST.CDS.6437, ERR1022439.contigs.RAST.CDS.806, ERR1022439.contigs.RAST.CDS.1252, ERR1022439.contigs.RAST.CDS.4703, ERR1022439.contigs.RAST.CDS.4709, ERR1022439.contigs.RAST.CDS.6185, ERR1022439.contigs.RAST.CDS.1940, ERR1022439.contigs.RAST.CDS.4169, ERR1022439.contigs.RAST.CDS.4700, ERR1022439.contigs.RAST.CDS.4705, ERR1022439.contigs.RAST.CDS.4710, ERR1022439.contigs.RAST.CDS.1676, ERR1022439.contigs.RAST.CDS.5710, ERR1022439.contigs.RAST.CDS.3195, ERR1022439.contigs.RAST.CDS.4699, ERR1022439.contigs.RAST.CDS.2580, ERR1022439.contigs.RAST.CDS.1607, ERR1022439.contigs.RAST.CDS.799, ERR1022439.contigs.RAST.CDS.3096, ERR1022439.contigs.RAST.CDS.1927, ERR1022439.contigs.RAST.CDS.1578, ERR1022439.contigs.RAST.CDS.800, ERR1022439.contigs.RAST.CDS.5369, ERR1022439.contigs.RAST.CDS.4683, ERR1022439.contigs.RAST.CDS.3571, ERR1022439.contigs.RAST.CDS.4595